MapMan bin: Secondary metabolism > terpenoids > isoprenyl diphosphate biosynthesis > farnesyl diphosphate synthase
Species: Brassica oleracea
Database: MapMan bin assignment (PLAZA 5.0)
Identifier: 9.1.3.2
Parent bin: Secondary metabolism > terpenoids > isoprenyl diphosphate biosynthesis

Genes assigned to this bin (2):
- BolC2t10987H
- BolC7t43684H
